Pantothenate and CoA biosynthesis - Chenopodium album (lamb's quarters)
KEGG pathway calb00770
Organism: Chenopodium album (lamb's quarters)
Projected from a reference pathway through KEGG orthologs, so not all of it need apply to this organism.
Only part of this genome's gene assignments is listed here.
Class: Metabolism > Metabolism of cofactors and vitamins

## Reactions
* (R)-4'-Phosphopantothenoyl-L-cysteine => Pantetheine 4'-phosphate. (R)-4'-Phosphopantothenoyl-L-cysteine <=> Pantetheine 4'-phosphate + CO2 (R03269, EC 4.1.1.36). Catalysed by phosphopantothenoylcysteine decarboxylase: LOC145560127 (145560127), LOC145588027 (145588027), LOC145621137 (145621137).
* Pantetheine 4'-phosphate <=> Dephospho-CoA. ATP + Pantetheine 4'-phosphate <=> Diphosphate + Dephospho-CoA (R03035, EC 2.7.7.3). Catalysed by pantetheine-phosphate adenylyltransferase: COAD (145601239).
* Pantetheine 4'-phosphate <=> Dephospho-CoA. Dephospho-CoA + H2O <=> Pantetheine 4'-phosphate + AMP (R03036, EC 3.6.1.9). Catalysed by ectonucleotide pyrophosphatase/phosphodiesterase family member 1/3: LOC145578923 (145578923), LOC145611918 (145611918).
* 3-Ureidopropionate => beta-Alanine. 3-Ureidopropionate + H2O <=> beta-Alanine + CO2 + Ammonia (R00905, EC 3.5.1.6). Catalysed by beta-ureidopropionase: LOC145560478 (145560478).
